MapMan bin: RNA processing > RNA surveillance > mRNA deadenylation-dependent decay > mRNA deadenylation > CCR4-NOT complex
Species: Coffea canephora
Database: MapMan bin assignment (PLAZA 5.0)
Identifier: 16.4.2.1.2
Parent bin: RNA processing > RNA surveillance > mRNA deadenylation-dependent decay > mRNA deadenylation
Child terms with annotated genes: RNA processing > RNA surveillance > mRNA deadenylation-dependent decay > mRNA deadenylation > CCR4-NOT complex > deadenylase component CCR4 (2); RNA processing > RNA surveillance > mRNA deadenylation-dependent decay > mRNA deadenylation > CCR4-NOT complex > deadenylase component CAF1 (2); RNA processing > RNA surveillance > mRNA deadenylation-dependent decay > mRNA deadenylation > CCR4-NOT complex > scaffold component NOT1 (1); RNA processing > RNA surveillance > mRNA deadenylation-dependent decay > mRNA deadenylation > CCR4-NOT complex > component NOT2 (2); RNA processing > RNA surveillance > mRNA deadenylation-dependent decay > mRNA deadenylation > CCR4-NOT complex > component NOT3/5 (1); RNA processing > RNA surveillance > mRNA deadenylation-dependent decay > mRNA deadenylation > CCR4-NOT complex > component NOT4 (2)

RNA processing > RNA surveillance > mRNA deadenylation-dependent decay > mRNA deadenylation > CCR4-NOT complex > deadenylase component CCR4 (2):
Cc06_g15610 Cc10_g07240

RNA processing > RNA surveillance > mRNA deadenylation-dependent decay > mRNA deadenylation > CCR4-NOT complex > deadenylase component CAF1 (2):
Cc01_g08640, Cc06_g06320

RNA processing > RNA surveillance > mRNA deadenylation-dependent decay > mRNA deadenylation > CCR4-NOT complex > scaffold component NOT1 (1):
- Cc02_g24610

RNA processing > RNA surveillance > mRNA deadenylation-dependent decay > mRNA deadenylation > CCR4-NOT complex > component NOT2 (2):
Cc01_g12100, Cc08_g14100

RNA processing > RNA surveillance > mRNA deadenylation-dependent decay > mRNA deadenylation > CCR4-NOT complex > component NOT3/5 (1):
Cc06_g21440

RNA processing > RNA surveillance > mRNA deadenylation-dependent decay > mRNA deadenylation > CCR4-NOT complex > component NOT4 (2):
Cc01_g11820, Cc09_g02530
